Pathway: Cysteine and methionine metabolism - Palleronia sp. LCG004
KEGG pathway plcg00270
Organism: Palleronia sp. LCG004 (Prokaryotes > Bacteria > Alphaproteobacteria > Palleronia)
Projected from a reference pathway through KEGG orthologs, so not all of it need apply to this organism.
Class: Metabolism > Amino acid metabolism

[Methionine biosynthesis, aspartate => homoserine => methionine (module M00017, complete in this genome)]
(1) L-Aspartate => 4-Phospho-L-aspartate. ATP + L-Aspartate <=> ADP + 4-Phospho-L-aspartate (R00480, EC 2.7.2.4). Catalysed by aspartate kinase: RVY76_06040.
(2) 4-Phospho-L-aspartate => L-Aspartate 4-semialdehyde. L-Aspartate 4-semialdehyde + Orthophosphate + NADP+ <=> 4-Phospho-L-aspartate + NADPH + H+ (R02291, EC 1.2.1.11). Catalysed by aspartate-semialdehyde dehydrogenase: RVY76_10980.
(3) L-Aspartate 4-semialdehyde <=> L-Homoserine. L-Homoserine + NAD+ <=> L-Aspartate 4-semialdehyde + NADH + H+ (R01773, EC 1.1.1.3). Catalysed by homoserine dehydrogenase: RVY76_04480. Alternatively: L-Homoserine + NADP+ <=> L-Aspartate 4-semialdehyde + NADPH + H+ (R01775, EC 1.1.1.3). Catalysed by homoserine dehydrogenase: RVY76_04480.
(4) L-Homoserine <=> O-Succinyl-L-homoserine. Succinyl-CoA + L-Homoserine <=> CoA + O-Succinyl-L-homoserine (R01777, EC 2.3.1.46). Catalysed by homoserine O-succinyltransferase/O-acetyltransferase: metA (RVY76_02790).
(5) O-Succinyl-L-homoserine => L-Cystathionine. O-Succinyl-L-homoserine + L-Cysteine <=> L-Cystathionine + Succinate (R03260, EC 2.5.1.48). Catalysed by cystathionine gamma-synthase: RVY76_05395.
(6) From the product of step 3: L-Homoserine => O-Phospho-L-homoserine. Reaction R01771. No gene is listed for this step.
(7) O-Phospho-L-homoserine => L-Cystathionine. Reaction R13363. No gene is listed for this step.
(8) L-Cystathionine => L-Homocysteine. L-Cystathionine + H2O <=> L-Homocysteine + Ammonia + Pyruvate (R01286, EC 4.4.1.13). Catalysed by cysteine-S-conjugate beta-lyase: RVY76_12100.
(9) L-Homocysteine => L-Methionine. 5-Methyltetrahydrofolate + L-Homocysteine <=> Tetrahydrofolate + L-Methionine (R00946, EC 2.1.1.13). Catalysed by 5-methyltetrahydrofolate--homocysteine methyltransferase: RVY76_01860, bmt (RVY76_08515).

[Cysteine biosynthesis, serine => cysteine (module M00021, complete in this genome)]
(1) L-Serine <=> O-Acetyl-L-serine. L-Serine + Acetyl-CoA <=> O-Acetyl-L-serine + CoA (R00586, EC 2.3.1.30). Catalysed by serine O-acetyltransferase: cysE (RVY76_09335), RVY76_18190.
(2) O-Acetyl-L-serine + Hydrogen sulfide => L-Cysteine. O-Acetyl-L-serine + Hydrogen sulfide <=> L-Cysteine + Acetate (R00897, EC 2.5.1.47). Catalysed by cysteine synthase: RVY76_08405.

[Methionine degradation (module M00035, partly present)]
(1) L-Methionine => S-Adenosyl-L-methionine. Orthophosphate + Diphosphate + S-Adenosyl-L-methionine <=> ATP + L-Methionine + H2O (R00177, EC 2.5.1.6). Catalysed by S-adenosylmethionine synthetase: metK (RVY76_06320).
(2) S-Adenosyl-L-methionine => S-Adenosyl-L-homocysteine. S-Adenosyl-L-methionine + DNA cytosine <=> S-Adenosyl-L-homocysteine + 5-Methylcytosine in DNA (R04858, EC 2.1.1.37). Catalysed by DNA (cytosine-5)-methyltransferase 1: RVY76_02635, RVY76_07880.
(3) S-Adenosyl-L-homocysteine => L-Homocysteine. S-Adenosyl-L-homocysteine + H2O <=> Adenosine + L-Homocysteine (R00192, EC 3.13.2.1). Catalysed by adenosylhomocysteinase: ahcY (RVY76_12880).
(4) L-Serine + L-Homocysteine => L-Cystathionine. Reaction R01290. No gene is listed for this step.

[Further reactions]
S-Adenosyl-L-methionine => S-Adenosylmethioninamine. S-Adenosyl-L-methionine + H+ <=> S-Adenosylmethioninamine + CO2 (R00178, EC 4.1.1.50). Catalysed by S-adenosylmethionine decarboxylase: speD (RVY76_03185).
S-Adenosylmethioninamine => 5'-Methylthioadenosine. S-Adenosylmethioninamine + Putrescine <=> 5'-Methylthioadenosine + Spermidine (R01920, EC 2.5.1.16). Catalysed by spermidine synthase: speE (RVY76_03175).
5'-Methylthioadenosine => 5-Methylthio-D-ribose. 5'-Methylthioadenosine + H2O <=> Adenine + 5-Methylthio-D-ribose (R01401, EC 3.2.2.9). Catalysed by adenosylhomocysteine nucleosidase: RVY76_16360, RVY76_17310.
5'-Methylthioadenosine => S-Methyl-5-thio-D-ribose 1-phosphate. 5'-Methylthioadenosine + Orthophosphate <=> Adenine + S-Methyl-5-thio-D-ribose 1-phosphate (R01402, EC 2.4.2.28). Catalysed by 5'-methylthioadenosine phosphorylase: RVY76_06065; purine-nucleoside/S-methyl-5'-thioadenosine phosphorylase / adenosine deaminase: pgeF (RVY76_11330).
4-Methylthio-2-oxobutanoic acid => L-Methionine. 4-Methylthio-2-oxobutanoic acid + L-Glutamate <=> L-Methionine + 2-Oxoglutarate (R07396, EC 2.6.1.57). Catalysed by aromatic-amino-acid transaminase: RVY76_13450.
S-Adenosyl-L-homocysteine => S-Ribosyl-L-homocysteine. S-Adenosyl-L-homocysteine + H2O <=> S-Ribosyl-L-homocysteine + Adenine (R00194, EC 3.2.2.9). Catalysed by adenosylhomocysteine nucleosidase: RVY76_16360, RVY76_17310.
Methanethiol => L-Methionine. O-Acetyl-L-homoserine + Methanethiol <=> L-Methionine + Acetate (R00651, EC 2.5.1.49). Catalysed by O-acetylhomoserine (thiol)-lyase: RVY76_05725.
S-Adenosyl-L-methionine => N-Acyl-L-homoserine lactone + 5'-Methylthioadenosine. Acyl-[acyl-carrier protein] + S-Adenosyl-L-methionine <=> Acyl-carrier protein + 5'-Methylthioadenosine + N-Acyl-L-homoserine lactone (R08940, EC 2.3.1.184). Catalysed by acyl homoserine lactone synthase: RVY76_03750.
L-Homocysteine => L-Methionine. Betaine + L-Homocysteine <=> N,N-Dimethylglycine + L-Methionine (R02821, EC 2.1.1.5). Catalysed by betaine-homocysteine S-methyltransferase: RVY76_00055.
L-Homoserine => O-Acetyl-L-homoserine. Acetyl-CoA + L-Homoserine <=> CoA + O-Acetyl-L-homoserine (R01776, EC 2.3.1.31). Catalysed by homoserine O-succinyltransferase/O-acetyltransferase: metA.
O-Acetyl-L-homoserine => L-Homocysteine. O-Acetyl-L-homoserine + Hydrogen sulfide <=> L-Homocysteine + Acetate (R01287, EC 2.5.1.49). Catalysed by O-acetylhomoserine (thiol)-lyase: RVY76_05725.
O-Acetyl-L-homoserine => L-Homocysteine. O-Acetyl-L-homoserine + Thiosulfate + Thioredoxin + H+ <=> L-Homocysteine + Sulfite + Thioredoxin disulfide + Acetate (R02026). Catalysed by cystathionine gamma-synthase: RVY76_05395; O-acetylhomoserine (thiol)-lyase: RVY76_05725.
O-Acetyl-L-homoserine => L-Cystathionine. O-Acetyl-L-homoserine + L-Cysteine <=> L-Cystathionine + Acetate (R03217, EC 2.5.1.48). Catalysed by cystathionine gamma-synthase: RVY76_05395.
O-Succinyl-L-homoserine => 2-Oxobutanoate. O-Succinyl-L-homoserine + H2O <=> 2-Oxobutanoate + Succinate + Ammonia (R00999, EC 2.5.1.48). Catalysed by cystathionine gamma-synthase: RVY76_05395.
2-Oxobutanoate <=> (S)-2-Aminobutanoate. (S)-2-Aminobutanoate + 2-Oxoglutarate <=> 2-Oxobutanoate + L-Glutamate (R10991, EC 2.6.1.42). Catalysed by branched-chain amino acid aminotransferase: RVY76_03815, RVY76_10175, RVY76_15790.
(S)-2-Aminobutanoate => gamma-L-Glutamyl-L-2-aminobutyrate. ATP + L-Glutamate + (S)-2-Aminobutanoate <=> ADP + Orthophosphate + gamma-L-Glutamyl-L-2-aminobutyrate (R10993, EC 6.3.2.2). Catalysed by glutamate---cysteine ligase: RVY76_13665.
O-Succinyl-L-homoserine => L-Homocysteine. O-Succinyl-L-homoserine + Hydrogen sulfide <=> L-Homocysteine + Succinate (R01288, EC 2.5.1.48, 2.5.1.-). Catalysed by cystathionine gamma-synthase: RVY76_05395; O-succinylhomoserine sulfhydrylase: metZ (RVY76_06425).
L-Cysteine <=> Pyruvate. L-Cysteine + H2O <=> Hydrogen sulfide + Pyruvate + Ammonia (R00782, EC 4.4.1.13, 4.4.1.28). Catalysed by cysteine-S-conjugate beta-lyase: RVY76_12100; L-cysteine desulfidase: RVY76_17580.
3-Sulfino-L-alanine => 3-Sulfinylpyruvate. 3-Sulfino-L-alanine + 2-Oxoglutarate <=> 3-Sulfinylpyruvate + L-Glutamate (R02619, EC 2.6.1.1). Catalysed by aspartate aminotransferase: RVY76_06145.
Mercaptopyruvate => Pyruvate. Mercaptopyruvate + Thioredoxin <=> Hydrogen sulfide + Pyruvate + Thioredoxin disulfide (R03105, EC 2.8.1.2). Catalysed by thiosulfate/3-mercaptopyruvate sulfurtransferase: sseA (RVY76_13455), RVY76_15740.
L-Cysteine <=> Mercaptopyruvate. L-Cysteine + 2-Oxoglutarate <=> Mercaptopyruvate + Glutamate (R00896, EC 2.6.1.1). Catalysed by aspartate aminotransferase: RVY76_06145.
L-Cysteate <=> 3-Sulfopyruvate. L-Cysteate + 2-Oxoglutarate <=> 3-Sulfopyruvate + L-Glutamate (R02433, EC 2.6.1.1). Catalysed by aspartate aminotransferase: RVY76_06145.
L-Cystine => Thiocysteine. L-Cystine + H2O <=> Pyruvate + Ammonia + Thiocysteine (R02408, EC 4.4.1.13). Catalysed by cysteine-S-conjugate beta-lyase: RVY76_12100.
L-Serine => Dehydroalanine. L-Serine <=> Dehydroalanine + H2O (R00590, EC 4.3.1.17). Catalysed by L-serine dehydratase: RVY76_02560.
O-Phospho-L-serine <=> 3-Phosphonooxypyruvate. O-Phospho-L-serine + 2-Oxoglutarate <=> 3-Phosphonooxypyruvate + L-Glutamate (R04173, EC 2.6.1.52). Catalysed by phosphoserine aminotransferase: RVY76_10995.
3-Phosphonooxypyruvate <=> 3-Phospho-D-glycerate. 3-Phospho-D-glycerate + NAD+ <=> 3-Phosphonooxypyruvate + NADH + H+ (R01513, EC 1.1.1.95). Catalysed by D-3-phosphoglycerate dehydrogenase / 2-oxoglutarate reductase: serA (RVY76_10990), RVY76_17345.
O-Phospho-L-serine => L-Cysteine. O-Phospho-L-serine + Hydrogen sulfide <=> L-Cysteine + Orthophosphate (R07274, EC 2.5.1.47). Catalysed by cysteine synthase: RVY76_08405.
1-Aminocyclopropane-1-carboxylate => 2-Oxobutanoate. 1-Aminocyclopropane-1-carboxylate + H2O <=> 2-Oxobutanoate + Ammonia (R00997, EC 3.5.99.7). Catalysed by 1-aminocyclopropane-1-carboxylate deaminase: RVY76_15605.
(2R)-3-Sulfolactate <=> 3-Sulfopyruvate. (2R)-3-Sulfolactate + NAD+ <=> 3-Sulfopyruvate + NADH + H+ (R07136, EC 1.1.1.37). Catalysed by malate dehydrogenase: mdh (RVY76_03655).

[Modules complete in this genome]
Cysteine biosynthesis, serine => cysteine (M00021)
Methionine biosynthesis, aspartate => homoserine => methionine (M00017)
